Organism: Helianthus annuus
Source: MapMan bin assignment (PLAZA 5.0)

Genes assigned to this bin (1):
- HanXRQChr08g0228141

MapMan bin: Protein biosynthesis > organelle machinery > mitochondrial ribosome > small ribosomal subunit proteome > component mtRPS5
Identifier: 17.7.1.2.4
Parent bin: Protein biosynthesis > organelle machinery > mitochondrial ribosome > small ribosomal subunit proteome
